Vitamins and Cofactor Biosynthesis in Rhodovibrio salinarum DSM 9154
Subsystem of EMBL GEMs Rhodovibrio salinarum DSM 9154, a genome-scale metabolic model of Rhodovibrio salinarum DSM 9154. It holds 6 reactions and 4 genes.
The model file names no subsystems; reactions are grouped by the subsystem or pathway that their identifiers have in BiGG, VMH, KEGG or MetaCyc, so a group may be only a fragment of its pathway.

- CoA + H2O → 2 H+ + Pantetheine 4'-phosphate + Adenosine 3',5'-bisphosphate in the cytosol. Acyl Carrier Protein Synthase (EC 3.6.1.-), encoded by WP_081728495.1.
- 2 S-Adenosyl-L-methionine + Coproporphyrinogen III + 2 NADPH + 2 Ferredoxin (oxidized form 4:2) → 2 CO2 + 2 5'-Deoxyadenosine + 2 H+ + 2 L-Methionine + 2 NADP+ + Protoporphyrinogen IX + 2 Ferredoxin (reduced form 4:2) in the cytosol. Oxygen Independent coproporphyrinogen-III oxidase, encoded by WP_051431704.1.
- 4-Amino-5-hydroxymethyl-2-methylpyrimidine + CTP → 4-Amino-2-methyl-5-phosphomethylpyrimidine + CDP + H+ in the cytosol. Hydroxymethylpyrimidine kinase (CTP), encoded by WP_027288198.1.
- 4-Amino-5-hydroxymethyl-2-methylpyrimidine + UTP → 4-Amino-2-methyl-5-phosphomethylpyrimidine + H+ + UDP in the cytosol. Hydroxymethylpyrimidine kinase (UTP), encoded by WP_027288198.1.
- 4-Amino-5-hydroxymethyl-2-methylpyrimidine + GTP → 4-Amino-2-methyl-5-phosphomethylpyrimidine + GDP + H+ in the cytosol. Hydroxymethylpyrimidine kinase (GTP), encoded by WP_027288198.1.
- D-4'-Phosphopantothenate + CTP + L-Cysteine → N-((R)-4-Phosphopantothenoyl)-L-cysteine + CDP + H+ + Phosphate in the cytosol. Phosphopantothenate-cysteine ligase (EC 6.3.2.5), encoded by WP_037255560.1.

Genes: WP_081728495.1, WP_051431704.1, WP_027288198.1, WP_037255560.1